A KEGG organism pathway
Organism: Geospiza fortis (medium ground-finch) (Eukaryotes > Animals > Birds > Passeriformes)
Projected from a reference pathway through KEGG orthologs, so not all of it need apply to this organism.

[Reaction sequence 1]
1) D-Fructose 6-phosphate => D-Glucosamine 6-phosphate. L-Glutamine + D-Fructose 6-phosphate <=> L-Glutamate + D-Glucosamine 6-phosphate (R00768, EC 2.6.1.16). Catalysed by glutamine---fructose-6-phosphate transaminase (isomerizing): GFPT1 (102043508), GFPT2 (102043617).
2) D-Glucosamine 6-phosphate => N-Acetyl-D-glucosamine 6-phosphate. Acetyl-CoA + D-Glucosamine 6-phosphate <=> CoA + N-Acetyl-D-glucosamine 6-phosphate (R02058, EC 2.3.1.4). Catalysed by glucosamine-phosphate N-acetyltransferase: GNPNAT1 (102045052).
3) N-Acetyl-D-glucosamine 6-phosphate <=> N-Acetyl-alpha-D-glucosamine 1-phosphate (R08193, EC 5.4.2.3). Catalysed by phosphoacetylglucosamine mutase: PGM3 (102036470).
4) N-Acetyl-alpha-D-glucosamine 1-phosphate => UDP-N-acetyl-alpha-D-glucosamine. UTP + N-Acetyl-alpha-D-glucosamine 1-phosphate <=> Diphosphate + UDP-N-acetyl-alpha-D-glucosamine (R00416, EC 2.7.7.23). Catalysed by UDP-N-acetylglucosamine/UDP-N-acetylgalactosamine diphosphorylase: UAP1L1 (102031724), UAP1 (102042748).

[Reaction sequence 2]
1) alpha-D-Glucose => alpha-D-Glucose 6-phosphate. ATP + alpha-D-Glucose <=> ADP + alpha-D-Glucose 6-phosphate (R01786, EC 2.7.1.1, 2.7.1.2). Catalysed by hexokinase: HK1 (102031971), HKDC1 (102032137), HK2 (102042831), HK3 (102044178); glucokinase: GCK (102040748).
2) alpha-D-Glucose 6-phosphate <=> D-Glucose 1-phosphate. D-Glucose 1-phosphate <=> alpha-D-Glucose 6-phosphate (R00959, EC 5.4.2.2). Catalysed by phosphoglucomutase: PGM1 (102041112); phosphoglucomutase / phosphopentomutase: PGM2 (102037639).
3) D-Glucose 1-phosphate <=> UDP-glucose. UTP + D-Glucose 1-phosphate <=> Diphosphate + UDP-glucose (R00289, EC 2.7.7.9). Catalysed by UTP--glucose-1-phosphate uridylyltransferase: UGP2 (102043975).

[Reaction sequence 3]
1) D-Mannose => D-Mannose 6-phosphate. ATP + D-Mannose <=> ADP + D-Mannose 6-phosphate (R01326, EC 2.7.1.1). Catalysed by hexokinase: HK1, HKDC1, HK2, HK3.
2) D-Mannose 6-phosphate <=> D-Mannose 1-phosphate (R01818, EC 5.4.2.8). Catalysed by phosphomannomutase: PMM1 (102038665), PMM2 (102041558).
3) D-Mannose 1-phosphate <=> GDP-mannose. GTP + D-Mannose 1-phosphate <=> Diphosphate + GDP-mannose (R00885, EC 2.7.7.13). Catalysed by mannose-1-phosphate guanylyltransferase: GMPPA (102038142), GMPPB (102041221).

[Reaction sequence 4]
1) alpha-D-Galactose => alpha-D-Galactose 1-phosphate. ATP + alpha-D-Galactose <=> ADP + alpha-D-Galactose 1-phosphate (R01092, EC 2.7.1.6). Catalysed by galactokinase: GALK1 (102031505).
2) alpha-D-Galactose 1-phosphate <=> UDP-alpha-D-galactose. UDP-glucose + alpha-D-Galactose 1-phosphate <=> D-Glucose 1-phosphate + UDP-alpha-D-galactose (R00955, EC 2.7.7.12). Catalysed by UDPglucose--hexose-1-phosphate uridylyltransferase: GALT (102036953).

[Reaction sequence 5]
1) L-Fucose => L-Fucose 1-phosphate. ATP + L-Fucose <=> ADP + L-Fucose 1-phosphate (R03161, EC 2.7.1.52). Catalysed by fucokinase: FCSK (102042406).
2) L-Fucose 1-phosphate <=> GDP-L-fucose. GTP + L-Fucose 1-phosphate <=> Diphosphate + GDP-L-fucose (R01951, EC 2.7.7.30). Catalysed by fucose-1-phosphate guanylyltransferase: FPGT (102035647).

[Reaction sequence 6 (genes listed for only part of it)]
1) UDP-glucose => UDP-glucuronate. UDP-glucose + H2O + 2 NAD+ <=> UDP-glucuronate + 2 NADH + 2 H+ (R00286, EC 1.1.1.22). Catalysed by UDPglucose 6-dehydrogenase: UGDH (102039049).
2) UDP-glucuronate => UDP-D-xylose. UDP-glucuronate <=> UDP-D-xylose + CO2 (R01384, EC 4.1.1.35). Catalysed by UDP-glucuronate decarboxylase: UXS1 (102033372).
3) UDP-D-xylose <=> UDP-L-arabinose. Reaction R01473. No gene is listed for this step.

[Further reactions]
- N-Acetyl-alpha-D-galactosamine 1-phosphate <=> UDP-N-acetyl-D-galactosamine. UTP + N-Acetyl-alpha-D-galactosamine 1-phosphate <=> Diphosphate + UDP-N-acetyl-D-galactosamine (R10183, EC 2.7.7.83). Catalysed by UDP-N-acetylglucosamine/UDP-N-acetylgalactosamine diphosphorylase: UAP1L1, UAP1.
- D-Fructose 6-phosphate <=> D-Mannose 6-phosphate. D-Mannose 6-phosphate <=> D-Fructose 6-phosphate (R00772, EC 5.3.1.8). Catalysed by mannose-6-phosphate isomerase: MPI (102035049).
- UDP-glucose <=> UDP-alpha-D-galactose (R00291, EC 5.1.3.2). Catalysed by UDP-glucose 4-epimerase: GALE (102037568).
- D-Glucosamine 6-phosphate => D-Fructose 6-phosphate. D-Glucosamine 6-phosphate + H2O <=> D-Fructose 6-phosphate + Ammonia (R00765, EC 3.5.99.6). Catalysed by glucosamine-6-phosphate deaminase: GNPDA1 (102031656), GNPDA2 (102041777).
- Chitin => N-Acetyl-D-glucosamine. Chitin + H2O <=> N-Acetyl-D-glucosamine + Chitin (R01206, EC 3.2.1.14). Catalysed by chitinase: CHIA (102038020), 102038191.
- N-Acetyl-D-mannosamine => N-Acetyl-D-mannosamine 6-phosphate. ATP + N-Acetyl-D-mannosamine <=> ADP + N-Acetyl-D-mannosamine 6-phosphate (R02705, EC 2.7.1.60). Catalysed by bifunctional UDP-N-acetylglucosamine 2-epimerase / N-acetylmannosamine kinase: GNE (102037239).
- N-Acetyl-D-glucosamine 6-phosphate => D-Glucosamine 6-phosphate. N-Acetyl-D-glucosamine 6-phosphate + H2O <=> D-Glucosamine 6-phosphate + Acetate (R02059, EC 3.5.1.25). Catalysed by N-acetylglucosamine-6-phosphate deacetylase: AMDHD2 (102044645).
- D-Glucosamine => D-Glucosamine 6-phosphate. ATP + D-Glucosamine <=> ADP + D-Glucosamine 6-phosphate (R01961, EC 2.7.1.1). Catalysed by hexokinase: HK1, HKDC1, HK2, HK3.
- Chitin => Chitobiose. Chitin + H2O <=> Chitobiose + Chitin (R02334, EC 3.2.1.14). Catalysed by chitinase: CHIA, 102038191.
- Chitobiose => N-Acetyl-D-glucosamine. Chitobiose + H2O <=> 2 N-Acetyl-D-glucosamine (R00022, EC 3.2.1.52). Catalysed by hexosaminidase: HEXA (102039781), HEXB (102042259).
- alpha-D-Glucose 6-phosphate <=> beta-D-Fructose 6-phosphate (R02740, EC 5.3.1.9). Catalysed by glucose-6-phosphate isomerase: GPI (102031804).
- alpha-D-Glucose 6-phosphate <=> D-Fructose 6-phosphate (R13199, EC 5.3.1.9). Catalysed by glucose-6-phosphate isomerase: GPI.
- D-Fructose => D-Fructose 6-phosphate. ATP + D-Fructose <=> ADP + D-Fructose 6-phosphate (R00760, EC 2.7.1.1). Catalysed by hexokinase: HK1, HKDC1, HK2, HK3.
- N-Acetyl-D-galactosamine => N-Acetyl-alpha-D-galactosamine 1-phosphate. N-Acetyl-D-galactosamine + ATP <=> N-Acetyl-alpha-D-galactosamine 1-phosphate + ADP (R08967, EC 2.7.1.157). Catalysed by N-acetylgalactosamine kinase: GALK2 (102040707).

This pathway is Amino sugar and nucleotide sugar metabolism - Geospiza fortis (medium ground-finch).
KEGG pathway gfr00520
Class: Metabolism > Glycan biosynthesis and metabolism

[Modules complete in this genome]
- UDP-Glc biosynthesis, Glc => UDP-Glc (M00549)
- UDP-Gal biosynthesis, Gal => UDP-Gal (M00554)
- UDP-GlcNAc biosynthesis, eukaryotes, Fru-6P => UDP-GlcNAc (M00892)
- GDP-Man biosynthesis, Man => GDP-Man (M01015)
- GDP-L-Fuc biosynthesis, L-Fuc => GDP-L-Fuc (M01001)
- GDP-Man biosynthesis, Fru-6P => GDP-Man (M01000)
